Transport, Inner Membrane in Lactobacillus capillatus DSM 19910
Subsystem of EMBL GEMs Lactobacillus capillatus DSM 19910, a genome-scale metabolic model of Lactobacillus capillatus DSM 19910. It holds 70 reactions and 28 genes.
The model file names no subsystems; reactions are grouped by the subsystem or pathway that their identifiers have in BiGG, VMH, KEGG or MetaCyc, so a group may be only a fragment of its pathway.

reaction | equation | compartment | EC | gene rule | PMID
2-Acyl-sn-glycero-3-phosphatidate (n-C12:0) transporter via facilitated diffusion (periplasm) | 2-dodecanoyl-sn-glycerol 3-phosphate [periplasm] -> 2-dodecanoyl-sn-glycerol 3-phosphate [cytosol] | several | - | - | -
2-Acyl-sn-glycero-3-phosphatidate (n-C14:0) transporter via facilitated diffusion (periplasm) | 2-tetradecanoyl-sn-glycerol 3-phosphate [periplasm] -> 2-tetradecanoyl-sn-glycerol 3-phosphate [cytosol] | several | - | - | -
2-Acyl-sn-glycero-3-phosphatidate (n-C16:0) transporter via facilitated diffusion (periplasm) | 2-hexadecanoyl-sn-glycerol 3-phosphate [periplasm] -> 2-hexadecanoyl-sn-glycerol 3-phosphate [cytosol] | several | - | - | -
2-Acyl-sn-glycero-3-phosphatidate (n-C16:1) transporter via facilitated diffusion (periplasm) | 2-hexadec-9-enoyl-sn-glycerol 3-phosphate [periplasm] -> 2-hexadec-9-enoyl-sn-glycerol 3-phosphate [cytosol] | several | - | - | -
2-Acyl-sn-glycero-3-phosphatidate (n-C18:1) transporter via facilitated diffusion (periplasm) | 2-octadec-11-enoyl-sn-glycerol 3-phosphate [periplasm] -> 2-octadec-11-enoyl-sn-glycerol 3-phosphate [cytosol] | several | - | - | -
2-Acyl-sn-glycero-3-phosphoethanolamine (n-C12:0) transporter via facilitated diffusion (periplasm) | 2-Acyl-sn-glycero-3-phosphoethanolamine (n-C12:0) [periplasm] -> 2-Acyl-sn-glycero-3-phosphoethanolamine (n-C12:0) [cytosol] | several | - | - | -
2-Acyl-sn-glycero-3-phosphoethanolamine (n-C14:0) transporter via facilitated diffusion (periplasm) | 2-Acyl-sn-glycero-3-phosphoethanolamine (n-C14:0) [periplasm] -> 2-Acyl-sn-glycero-3-phosphoethanolamine (n-C14:0) [cytosol] | several | - | - | -
2-Acyl-sn-glycero-3-phosphoethanolamine (n-C14:1) transporter via facilitated diffusion (periplasm) | 2-Acyl-sn-glycero-3-phosphoethanolamine (n-C14:1) [periplasm] -> 2-Acyl-sn-glycero-3-phosphoethanolamine (n-C14:1) [cytosol] | several | - | - | -
2-Acyl-sn-glycero-3-phosphoethanolamine (n-C16:0) transporter via facilitated diffusion (periplasm) | 2-Acyl-sn-glycero-3-phosphoethanolamine (n-C16:0) [periplasm] -> 2-Acyl-sn-glycero-3-phosphoethanolamine (n-C16:0) [cytosol] | several | - | - | -
2-Acyl-sn-glycero-3-phosphoethanolamine (n-C16:1) transporter via facilitated diffusion (periplasm) | 2-Acyl-sn-glycero-3-phosphoethanolamine (n-C16:1) [periplasm] -> 2-Acyl-sn-glycero-3-phosphoethanolamine (n-C16:1) [cytosol] | several | - | - | -
2-Acyl-sn-glycero-3-phosphoethanolamine (n-C18:0) transporter via facilitated diffusion (periplasm) | 2-Acyl-sn-glycero-3-phosphoethanolamine (n-C18:0) [periplasm] -> 2-Acyl-sn-glycero-3-phosphoethanolamine (n-C18:0) [cytosol] | several | - | - | -
2-Acyl-sn-glycero-3-phosphoethanolamine (n-C18:1) transporter via facilitated diffusion (periplasm) | 2-Acyl-sn-glycero-3-phosphoethanolamine (n-C18:1) [periplasm] -> 2-Acyl-sn-glycero-3-phosphoethanolamine (n-C18:1) [cytosol] | several | - | - | -
2-Acyl-sn-glycero-3-phosphoglycerol (n-C12:0) transporter via facilitated diffusion (periplasm) | 2-Acyl-sn-glycero-3-phosphoglycerol (n-C12:0) [periplasm] -> 2-Acyl-sn-glycero-3-phosphoglycerol (n-C12:0) [cytosol] | several | - | - | -
2-Acyl-sn-glycero-3-phosphoglycerol (n-C14:0) transporter via facilitated diffusion (periplasm) | 2-Acyl-sn-glycero-3-phosphoglycerol (n-C14:0) [periplasm] -> 2-Acyl-sn-glycero-3-phosphoglycerol (n-C14:0) [cytosol] | several | - | - | -
2-Acyl-sn-glycero-3-phosphoglycerol (n-C16:0) transporter via facilitated diffusion (periplasm) | 2-Acyl-sn-glycero-3-phosphoglycerol (n-C16:0) [periplasm] -> 2-Acyl-sn-glycero-3-phosphoglycerol (n-C16:0) [cytosol] | several | - | - | -
2-Acyl-sn-glycero-3-phosphoglycerol (n-C18:1) transporter via facilitated diffusion (periplasm) | 2-Acyl-sn-glycero-3-phosphoglycerol (n-C18:1) [periplasm] -> 2-Acyl-sn-glycero-3-phosphoglycerol (n-C18:1) [cytosol] | several | - | - | -
4 hydroxyphenylacetate transport in via proton symport periplasm | H+ [periplasm] + 4-Hydroxyphenylacetate [periplasm] -> H+ [cytosol] + 4-Hydroxyphenylacetate [cytosol] | several | - | WP_057742623.1 | -
Adenine transport via proton symport (reversible) (periplasm) | Adenine [periplasm] + H+ [periplasm] <-> Adenine [cytosol] + H+ [cytosol] | several | - | WP_057742675.1 | -
L-alanine transport in via proton symport (periplasm) | L-Alanine [periplasm] + H+ [periplasm] -> L-Alanine [cytosol] + H+ [cytosol] | several | - | WP_057745507.1 | -
Beta-alanine transport in via proton symport (periplasm) | Beta-Alanine [periplasm] + H+ [periplasm] -> Beta-Alanine [cytosol] + H+ [cytosol] | several | - | WP_057745507.1 | -
Benzoate transport in via proton symport (periplasm) | H+ [periplasm] + Benzoate [periplasm] -> H+ [cytosol] + Benzoate [cytosol] | several | - | WP_083478787.1 | -
Calcium transport via ABC system (periplasm) | ATP [cytosol] + H2O [cytosol] + Calcium [periplasm] -> ADP [cytosol] + Calcium [cytosol] + H+ [cytosol] + Phosphate [cytosol] | several | 3.6.3.8 | WP_057745834.1 | -
Catechol transport via diffusion   periplasm | Catechol [periplasm] <-> Catechol [cytosol] | several | - | - | -
CO2 transporter via diffusion (periplasm) | CO2 [periplasm] <-> CO2 [cytosol] | several | - | none (spontaneous) | -
L-carnitine outward transport (H+ antiport) | L-Carnitine [periplasm] + H+ [periplasm] <-> L-Carnitine [cytosol] + H+ [cytosol] | several | - | - | -
Carnitine/butyrobetaine antiporter (periplasm) | Gamma-butyrobetaine [cytosol] + L-Carnitine [periplasm] -> L-Carnitine [cytosol] + Gamma-butyrobetaine [periplasm] | several | - | - | -
D-alanine transport in via proton symport (periplasm) | D-Alanine [periplasm] + H+ [periplasm] -> D-Alanine [cytosol] + H+ [cytosol] | several | - | WP_057745507.1 | -
D-arabinose transport via proton antiport (periplasm) | H+ [periplasm] + D Arabinose [cytosol] -> H+ [cytosol] + D Arabinose [periplasm] | several | - | WP_057745098.1 | -
D-serine transport in via proton symport (periplasm) | H+ [periplasm] + D-Serine [periplasm] -> H+ [cytosol] + D-Serine [cytosol] | several | - | WP_057745507.1 | -
Ethanol reversible transport via diffusion (periplasm) | Ethanol [periplasm] <-> Ethanol [cytosol] | several | - | none (spontaneous) | -
D-gluconate transport via proton symport, reversible (periplasm) | D-Gluconate [periplasm] + H+ [periplasm] <-> D-Gluconate [cytosol] + H+ [cytosol] | several | - | WP_057741854.1 | -
Glycerol-3-phosphate : phosphate antiporter (periplasm) | Phosphate [cytosol] + Glycerol 3-phosphate [periplasm] -> Glycerol 3-phosphate [cytosol] + Phosphate [periplasm] | several | - | WP_057742764.1 | -
Glycerol transport via channel (periplasm) | Glycerol [cytosol] <-> Glycerol [periplasm] | several | - | none (spontaneous) | -
Glycine transport in via proton symport (periplasm) | Glycine [periplasm] + H+ [periplasm] -> Glycine [cytosol] + H+ [cytosol] | several | - | WP_057745507.1 | -
H2O transport via diffusion (periplasm) | H2O [periplasm] <-> H2O [cytosol] | several | - | none (spontaneous) | -
L-lysine transport in via proton symport (periplasm) | H+ [periplasm] + L-Lysine [periplasm] -> H+ [cytosol] + L-Lysine [cytosol] | several | - | WP_057745936.1 | -
Methanol reversible transport via diffusion (periplasm) | Methanol [periplasm] <-> Methanol [cytosol] | several | - | none (spontaneous) | -
S-methylmethionine permease (periplasm) | H+ [periplasm] + S-Methyl-L-methionine [periplasm] -> H+ [cytosol] + S-Methyl-L-methionine [cytosol] | several | - | WP_057745769.1 | -
Phosphatidate transport via ABC system (n-C12:0, periplasm) | ATP [cytosol] + H2O [cytosol] + 1,2-didodecanoyl-sn-glycerol 3-phosphate [cytosol] -> ADP [cytosol] + H+ [cytosol] + Phosphate [cytosol] + 1,2-didodecanoyl-sn-glycerol 3-phosphate [periplasm] | several | - | WP_057741860.1 | -
Phosphatidate transport via ABC system (n-C14:0, periplasm) | ATP [cytosol] + H2O [cytosol] + 1,2-ditetradecanoyl-sn-glycerol 3-phosphate [cytosol] -> ADP [cytosol] + H+ [cytosol] + Phosphate [cytosol] + 1,2-ditetradecanoyl-sn-glycerol 3-phosphate [periplasm] | several | - | WP_057741860.1 | -
Phosphatidate transport via ABC system (n-C16:0, periplasm) | ATP [cytosol] + H2O [cytosol] + 1,2-dihexadecanoyl-sn-glycerol 3-phosphate [cytosol] -> ADP [cytosol] + H+ [cytosol] + Phosphate [cytosol] + 1,2-dihexadecanoyl-sn-glycerol 3-phosphate [periplasm] | several | - | WP_057741860.1 | -
Phosphatidate transport via ABC system (n-C16:1, periplasm) | ATP [cytosol] + H2O [cytosol] + 1,2-dihexadec-9-enoyl-sn-glycerol 3-phosphate [cytosol] -> ADP [cytosol] + H+ [cytosol] + Phosphate [cytosol] + 1,2-dihexadec-9-enoyl-sn-glycerol 3-phosphate [periplasm] | several | - | WP_057741860.1 | -
Phosphatidate transport via ABC system (n-C18:1, periplasm) | ATP [cytosol] + H2O [cytosol] + 1,2-dioctadec-11-enoyl-sn-glycerol 3-phosphate [cytosol] -> ADP [cytosol] + H+ [cytosol] + Phosphate [cytosol] + 1,2-dioctadec-11-enoyl-sn-glycerol 3-phosphate [periplasm] | several | - | WP_057741860.1 | -
Phosphatidylethanolamine transport via ABC system (n-C12:0, periplasm) | ATP [cytosol] + H2O [cytosol] + Phosphatidylethanolamine (didodecanoyl, n-C12:0) [cytosol] -> ADP [cytosol] + H+ [cytosol] + Phosphate [cytosol] + Phosphatidylethanolamine (didodecanoyl, n-C12:0) [periplasm] | several | - | WP_057741860.1 | -
Phosphatidylethanolamine transport via ABC system (n-C14:0, periplasm) | ATP [cytosol] + H2O [cytosol] + Phosphatidylethanolamine (ditetradecanoyl, n-C14:0) [cytosol] -> ADP [cytosol] + H+ [cytosol] + Phosphate [cytosol] + Phosphatidylethanolamine (ditetradecanoyl, n-C14:0) [periplasm] | several | - | WP_057741860.1 | -
Phosphatidylethanolamine transport via ABC system (n-C14:1, periplasm) | ATP [cytosol] + H2O [cytosol] + Phosphatidylethanolamine (ditetradec-7-enoyl, n-C14:1) [cytosol] -> ADP [cytosol] + H+ [cytosol] + Phosphate [cytosol] + Phosphatidylethanolamine (ditetradec-7-enoyl, n-C14:1) [periplasm] | several | - | WP_057741860.1 | -
Phosphatidylethanolamine transport via ABC system (n-C16:0, periplasm) | ATP [cytosol] + H2O [cytosol] + Phosphatidylethanolamine (dihexadecanoyl, n-C16:0) [cytosol] -> ADP [cytosol] + H+ [cytosol] + Phosphate [cytosol] + Phosphatidylethanolamine (dihexadecanoyl, n-C16:0) [periplasm] | several | - | WP_057741860.1 | -
Phosphatidylethanolamine transport via ABC system (n-C16:1, periplasm) | ATP [cytosol] + H2O [cytosol] + Phosphatidylethanolamine (dihexadec-9enoyl, n-C16:1) [cytosol] -> ADP [cytosol] + H+ [cytosol] + Phosphate [cytosol] + Phosphatidylethanolamine (dihexadec-9enoyl, n-C16:1) [periplasm] | several | - | WP_057741860.1 | -
Phosphatidylethanolamine transport via ABC system (n-C18:0, periplasm) | ATP [cytosol] + H2O [cytosol] + Phosphatidylethanolamine (dioctadecanoyl, n-C18:0) [cytosol] -> ADP [cytosol] + H+ [cytosol] + Phosphate [cytosol] + Phosphatidylethanolamine (dioctadecanoyl, n-C18:0) [periplasm] | several | - | WP_057741860.1 | -
Phosphatidylethanolamine transport via ABC system (n-C18:1, periplasm) | ATP [cytosol] + H2O [cytosol] + Phosphatidylethanolamine (dioctadec-11-enoyl, n-C18:1) [cytosol] -> ADP [cytosol] + H+ [cytosol] + Phosphate [cytosol] + Phosphatidylethanolamine (dioctadec-11-enoyl, n-C18:1) [periplasm] | several | - | WP_057741860.1 | -
Phosphoenolpyruvate phosphate antiporter periplasm | Phosphate [cytosol] + Phosphoenolpyruvate [periplasm] -> Phosphoenolpyruvate [cytosol] + Phosphate [periplasm] | several | - | WP_057742764.1 | -
Cellobiose transport via PEPPyr PTS | Phosphoenolpyruvate [cytosol] + Cellobiose [extracellular space] -> Pyruvate [cytosol] + 6pgg c [cytosol] | several | - | WP_034989766.1 and WP_057741648.1 and WP_057746240.1 | -
Salicin transport via PEPPyr  periplasm | Phosphoenolpyruvate [cytosol] + Salicin [periplasm] -> Pyruvate [cytosol] + Salicin 6-phosphate [cytosol] | several | - | WP_057744078.1 and WP_057745200.1 and WP_057746036.1 | -
Phosphatidylglycerol transport via ABC system (n-C16:0, periplasm) | ATP [cytosol] + H2O [cytosol] + Phosphatidylglycerol (dihexadecanoyl, n-C16:0) [cytosol] -> ADP [cytosol] + H+ [cytosol] + Phosphate [cytosol] + Phosphatidylglycerol (dihexadecanoyl, n-C16:0) [periplasm] | several | - | WP_057741860.1 | -
Phosphatidylglycerophosphate transport via ABC system (n-C12:0, periplasm) | ATP [cytosol] + H2O [cytosol] + Phosphatidylglycerophosphate (didodecanoyl, n-C12:0) [cytosol] -> ADP [cytosol] + H+ [cytosol] + Phosphate [cytosol] + Phosphatidylglycerophosphate (didodecanoyl, n-C12:0) [periplasm] | several | - | WP_057741860.1 | -
Phosphatidylglycerophosphate transport via ABC system (n-C14:0, periplasm) | ATP [cytosol] + H2O [cytosol] + Phosphatidylglycerophosphate (ditetradecanoyl, n-C14:0) [cytosol] -> ADP [cytosol] + H+ [cytosol] + Phosphate [cytosol] + Phosphatidylglycerophosphate (ditetradecanoyl, n-C14:0) [periplasm] | several | - | WP_057741860.1 | -
Phosphatidylglycerophosphate transport via ABC system (n-C18:1, periplasm) | ATP [cytosol] + H2O [cytosol] + Phosphatidylglycerophosphate (dioctadec-11-enoyl, n-C18:1) [cytosol] -> ADP [cytosol] + H+ [cytosol] + Phosphate [cytosol] + Phosphatidylglycerophosphate (dioctadec-11-enoyl, n-C18:1) [periplasm] | several | - | WP_057741860.1 | -
Na+/Propionate symporter (periplasm) | Sodium [periplasm] + Propionate (n-C3:0) [periplasm] -> Sodium [cytosol] + Propionate (n-C3:0) [cytosol] | several | - | - | -
Putrescine transport via ABC system (periplasm) | ATP [cytosol] + H2O [cytosol] + Putrescine [periplasm] -> ADP [cytosol] + H+ [cytosol] + Phosphate [cytosol] + Putrescine [cytosol] | several | 3.6.3.31 | WP_057742812.1 | -
Putrescine transport in via proton symport | H+ [periplasm] + Putrescine [periplasm] -> H+ [cytosol] + Putrescine [cytosol] | several | - | WP_057742808.1 | -
D-ribose transport via ABC system (periplasm) | ATP [cytosol] + H2O [cytosol] + D-Ribose [periplasm] -> ADP [cytosol] + H+ [cytosol] + Phosphate [cytosol] + D-Ribose [cytosol] | several | 3.6.3.17 | WP_057743311.1 | -
Salmochelin S4 transport via ABC system periplasm | ATP [cytosol] + H2O [cytosol] + Salmochelin-S4 [cytosol] -> ADP [cytosol] + H+ [cytosol] + Phosphate [cytosol] + Salmochelin-S4 [periplasm] | several | - | WP_057741857.1 | -
Shikimate transport in via proton symport (periplasm) | H+ [periplasm] + Shikimate [periplasm] -> H+ [cytosol] + Shikimate [cytosol] | several | - | WP_057743395.1 | -
UHBZ1t LPAREN pp RPAREN | H+ [periplasm] + 4-Hydroxybenzoate [periplasm] <-> 4-Hydroxybenzoate [cytosol] + H+ [cytosol] | several | - | - | -
L-cysteine export via ABC system (cytoplasm to periplasm) | ATP [cytosol] + L-Cysteine [cytosol] + H2O [cytosol] -> ADP [cytosol] + H+ [cytosol] + Phosphate [cytosol] + L-Cysteine [periplasm] | several | 3.6.3.21 | WP_057743062.1 and WP_057743064.1 | -
L-cysteine uptake via ABC system (periplasm) | ATP [cytosol] + H2O [cytosol] + L-Cysteine [periplasm] -> ADP [cytosol] + L-Cysteine [cytosol] + H+ [cytosol] + Phosphate [cytosol] | several | 3.6.3.21 | WP_057745244.1 and WP_057745306.1 and WP_057746610.1 | -
Formate transport via proton symport (uptake only, periplasm) | Formate [periplasm] + H+ [periplasm] -> Formate [cytosol] + H+ [cytosol] | several | - | - | -
Oxalate:Formate antiporter (periplasm) | Formate [cytosol] + Oxalate [periplasm] <-> Oxalate [cytosol] + Formate [periplasm] | several | - | WP_057743072.1 | -
Glutathione export via ABC system (cytoplasm to periplasm) | ATP [cytosol] + Reduced glutathione [cytosol] + H2O [cytosol] -> ADP [cytosol] + H+ [cytosol] + Phosphate [cytosol] + Reduced glutathione [periplasm] | several | - | WP_057743062.1 and WP_057743064.1 | -
Reduced glutathione via ABC system (periplasm) | ATP [cytosol] + H2O [cytosol] + Reduced glutathione [periplasm] -> ADP [cytosol] + Reduced glutathione [cytosol] + H+ [cytosol] + Phosphate [cytosol] | several | - | - | -